Glucosinolate biosynthesis in Corynebacterium neomassiliense
Subsystem of 2079482.3 (emmamglass/ProbioticsAndWomensHealth), a genome-scale metabolic model of Corynebacterium neomassiliense. It holds 6 reactions and 1 gene.
The model file names no subsystems; reactions are grouped by the subsystem or pathway that their identifiers have in BiGG, VMH, KEGG or MetaCyc, so a group may be only a fragment of its pathway.
The model names genes by KEGG entries, such as cva:CVAR_1750. These are probably homologs, not this organism's own genes.

1. 2-(2'-methylthio)ethylmalate hydroxymutase (rxn13975_c), EC 5.4.4.-
   2-(2'-Methylthio)ethylmalate <-> 3-(2'-Methylthio)ethylmalate  (cytosol)
   Genes: cva:CVAR_1750

2. 2-(3'-methylthio)heptylmalate hydroxymutase (rxn14156_c), EC 5.4.4.-
   2-(7'-Methylthio)heptylmalate <-> 3-(7'-Methylthio)heptylmalate  (cytosol)
   Genes: cva:CVAR_1750

3. 2-(3'-methylthio)butylmalate hydroxymutase (rxn14059_c), EC 5.4.4.-
   2-(4'-Methylthio)butylmalate <-> 3-(4'-Methylthio)butylmalate  (cytosol)
   Genes: cva:CVAR_1750

4. 2-(3'-methylthio)pentylmalate hydroxymutase (rxn14278_c), EC 5.4.4.-
   2-(5'-Methylthio)pentylmalate <-> 3-(5'-Methylthio)pentylmalate  (cytosol)
   Genes: cva:CVAR_1750

5. 2-(3'-methylthio)hexylmalate hydroxymutase (rxn13995_c), EC 5.4.4.-
   2-(6'-Methylthio)hexylmalate <-> 3-(6'-Methylthio)hexylmalate  (cytosol)
   Genes: cva:CVAR_1750

6. 2-(3'-methylthio)propylmalate hydroxymutase (rxn14248_c), EC 5.4.4.-
   2-(3'-Methylthio)propylmalate <-> 3-(3'-Methylthio)propylmalate  (cytosol)
   Genes: cva:CVAR_1750